Poly-(R)-3-hydroxybutanoate biosynthesis in Dyella japonica A8

Class: Biopolymer metabolism. Proteins placed by automatic annotation (unreviewed entries).

Other members. Genes: HY57_11040 (A0A075K222), HY57_11045 (A0A075K6H6)
